A KEGG organism pathway
Organism: Calycomorphotria hydatis (Prokaryotes > Bacteria > Planctomycetota > Calycomorphotria)
Projected from a reference pathway through KEGG orthologs, so not all of it need apply to this organism.

## Reactions
* UDP-N-acetyl-alpha-D-glucosamine => UDP-N-acetyl-3-(1-carboxyvinyl)-D-glucosamine. Phosphoenolpyruvate + UDP-N-acetyl-alpha-D-glucosamine <=> UDP-N-acetyl-3-(1-carboxyvinyl)-D-glucosamine + Orthophosphate (R00660, EC 2.5.1.7). Catalysed by UDP-N-acetylglucosamine 1-carboxyvinyltransferase: murA (V22_17430).
* UDP-N-acetyl-3-(1-carboxyvinyl)-D-glucosamine => UDP-N-acetylmuramate. UDP-N-acetylmuramate + NAD+ <=> UDP-N-acetyl-3-(1-carboxyvinyl)-D-glucosamine + NADH + H+ (R03191, EC 1.3.1.98). Catalysed by UDP-N-acetylmuramate dehydrogenase: murB (V22_11860).
* UDP-N-acetylmuramate => UDP-N-acetylmuramoyl-L-alanine. ATP + UDP-N-acetylmuramate + L-Alanine <=> ADP + Orthophosphate + UDP-N-acetylmuramoyl-L-alanine (R03193, EC 6.3.2.8). Catalysed by UDP-N-acetylmuramate--alanine ligase: murC (V22_11850).
* UDP-N-acetylmuramoyl-L-alanine => UDP-N-acetylmuramoyl-L-alanyl-D-glutamate. ATP + UDP-N-acetylmuramoyl-L-alanine + D-Glutamate <=> ADP + Orthophosphate + UDP-N-acetylmuramoyl-L-alanyl-D-glutamate (R02783, EC 6.3.2.9). Catalysed by UDP-N-acetylmuramoylalanine--D-glutamate ligase: murD (V22_17200).
* UDP-N-acetylmuramoyl-L-alanyl-gamma-D-glutamyl-L-lysine + D-Alanyl-D-alanine => UDPMurNAc(oyl-L-Ala-D-gamma-Glu-L-Lys-D-Ala-D-Ala). ATP + UDP-N-acetylmuramoyl-L-alanyl-gamma-D-glutamyl-L-lysine + D-Alanyl-D-alanine <=> ADP + Orthophosphate + UDPMurNAc(oyl-L-Ala-D-gamma-Glu-L-Lys-D-Ala-D-Ala) (R04573, EC 6.3.2.10). Catalysed by UDP-N-acetylmuramoyl-tripeptide--D-alanyl-D-alanine ligase: murF (V22_25530).
* UDPMurNAc(oyl-L-Ala-D-gamma-Glu-L-Lys-D-Ala-D-Ala) + di-trans,poly-cis-Undecaprenyl phosphate => MurAc(oyl-L-Ala-D-gamma-Glu-L-Lys-D-Ala-D-Ala)-diphospho-undecaprenol. UDPMurNAc(oyl-L-Ala-D-gamma-Glu-L-Lys-D-Ala-D-Ala) + di-trans,poly-cis-Undecaprenyl phosphate <=> UMP + MurAc(oyl-L-Ala-D-gamma-Glu-L-Lys-D-Ala-D-Ala)-diphospho-undecaprenol (R05629, EC 2.7.8.13). Catalysed by phospho-N-acetylmuramoyl-pentapeptide-transferase: mraY (V22_25520).
* MurAc(oyl-L-Ala-D-gamma-Glu-L-Lys-D-Ala-D-Ala)-diphospho-undecaprenol => Undecaprenyl-diphospho-N-acetylmuramoyl-(N-acetylglucosamine)-L-alanyl-gamma-D-glutamyl-L-lysyl-D-alanyl-D-alanine. MurAc(oyl-L-Ala-D-gamma-Glu-L-Lys-D-Ala-D-Ala)-diphospho-undecaprenol + UDP-N-acetyl-alpha-D-glucosamine <=> Undecaprenyl-diphospho-N-acetylmuramoyl-(N-acetylglucosamine)-L-alanyl-gamma-D-glutamyl-L-lysyl-D-alanyl-D-alanine + UDP (R05662, EC 2.4.1.227). Catalysed by UDP-N-acetylglucosamine--N-acetylmuramyl-(pentapeptide) pyrophosphoryl-undecaprenol N-acetylglucosamine transferase: murG (V22_25500).
* UDP-N-acetylmuramoyl-L-alanyl-D-glutamate => UDP-N-acetylmuramoyl-L-alanyl-gamma-D-glutamyl-meso-2,6-diaminopimelate. ATP + UDP-N-acetylmuramoyl-L-alanyl-D-glutamate + meso-2,6-Diaminoheptanedioate <=> ADP + Orthophosphate + UDP-N-acetylmuramoyl-L-alanyl-gamma-D-glutamyl-meso-2,6-diaminopimelate (R02788, EC 6.3.2.13). Catalysed by UDP-N-acetylmuramoyl-L-alanyl-D-glutamate--2,6-diaminopimelate ligase: murE (V22_25540).
* UDP-N-acetylmuramoyl-L-alanyl-gamma-D-glutamyl-meso-2,6-diaminopimelate + D-Alanyl-D-alanine => UDP-N-acetylmuramoyl-L-alanyl-D-glutamyl-6-carboxy-L-lysyl-D-alanyl-D-alanine. ATP + UDP-N-acetylmuramoyl-L-alanyl-gamma-D-glutamyl-meso-2,6-diaminopimelate + D-Alanyl-D-alanine <=> ADP + Orthophosphate + UDP-N-acetylmuramoyl-L-alanyl-D-glutamyl-6-carboxy-L-lysyl-D-alanyl-D-alanine (R04617, EC 6.3.2.10). Catalysed by UDP-N-acetylmuramoyl-tripeptide--D-alanyl-D-alanine ligase: murF.
* UDP-N-acetylmuramoyl-L-alanyl-D-glutamyl-6-carboxy-L-lysyl-D-alanyl-D-alanine + di-trans,poly-cis-Undecaprenyl phosphate => Undecaprenyl-diphospho-N-acetylmuramoyl-L-alanyl-D-glutamyl-meso-2,6-diaminopimeloyl-D-alanyl-D-alanine. UDP-N-acetylmuramoyl-L-alanyl-D-glutamyl-6-carboxy-L-lysyl-D-alanyl-D-alanine + di-trans,poly-cis-Undecaprenyl phosphate <=> UMP + Undecaprenyl-diphospho-N-acetylmuramoyl-L-alanyl-D-glutamyl-meso-2,6-diaminopimeloyl-D-alanyl-D-alanine (R05630, EC 2.7.8.13). Catalysed by phospho-N-acetylmuramoyl-pentapeptide-transferase: mraY.
* Undecaprenyl-diphospho-N-acetylmuramoyl-L-alanyl-D-glutamyl-meso-2,6-diaminopimeloyl-D-alanyl-D-alanine => Undecaprenyl-diphospho-N-acetylmuramoyl-(N-acetylglucosamine)-L-alanyl-D-glutamyl-meso-2,6-diaminopimeloyl-D-alanyl-D-alanine. Undecaprenyl-diphospho-N-acetylmuramoyl-L-alanyl-D-glutamyl-meso-2,6-diaminopimeloyl-D-alanyl-D-alanine + UDP-N-acetyl-alpha-D-glucosamine <=> Undecaprenyl-diphospho-N-acetylmuramoyl-(N-acetylglucosamine)-L-alanyl-D-glutamyl-meso-2,6-diaminopimeloyl-D-alanyl-D-alanine + UDP (R05032, EC 2.4.1.227). Catalysed by UDP-N-acetylglucosamine--N-acetylmuramyl-(pentapeptide) pyrophosphoryl-undecaprenol N-acetylglucosamine transferase: murG.
* UDP-N-acetyl-3-(1-carboxyvinyl)-D-glucosamine => UDP-N-acetylmuramate. UDP-N-acetylmuramate + NADP+ <=> UDP-N-acetyl-3-(1-carboxyvinyl)-D-glucosamine + NADPH + H+ (R03192, EC 1.3.1.98). Catalysed by UDP-N-acetylmuramate dehydrogenase: murB.
* D-Alanine <=> D-Alanyl-D-alanine. ATP + 2 D-Alanine <=> ADP + Orthophosphate + D-Alanyl-D-alanine (R01150, EC 6.3.2.4). Catalysed by D-alanine-D-alanine ligase: ddl (V22_11870).
* di-trans,poly-cis-Undecaprenol => di-trans,poly-cis-Undecaprenyl phosphate. ATP + di-trans,poly-cis-Undecaprenol <=> ADP + di-trans,poly-cis-Undecaprenyl phosphate (R05626, EC 2.7.1.66). Catalysed by undecaprenol kinase: V22_29680.
* trans,trans-Farnesyl diphosphate => di-trans,poly-cis-Undecaprenyl diphosphate. trans,trans-Farnesyl diphosphate + 8 Isopentenyl diphosphate <=> di-trans,poly-cis-Undecaprenyl diphosphate + 8 Diphosphate (R06447, EC 2.5.1.31). Catalysed by undecaprenyl diphosphate synthase: V22_12630.
* di-trans,poly-cis-Undecaprenyl diphosphate => di-trans,poly-cis-Undecaprenyl phosphate. di-trans,poly-cis-Undecaprenyl diphosphate + H2O <=> di-trans,poly-cis-Undecaprenyl phosphate + Orthophosphate (R05627, EC 3.6.1.27). Catalysed by undecaprenyl-diphosphatase: uppP (V22_26260).

## Other genes on the map
* spoVD_2 (V22_28060): Stage V sporulation protein D [K05515; EC 3.4.16.4]
* ftsI (V22_22390): Peptidoglycan D,D-transpeptidase FtsI [K03587; EC 3.4.16.4]

This pathway is Peptidoglycan biosynthesis - Calycomorphotria hydatis.
KEGG pathway chya00550
Class: Metabolism > Glycan biosynthesis and metabolism

Peptidoglycan is a macromolecule made of long aminosugar strands cross-linked by short peptides. It forms the cell wall in bacteria surrounding the cytoplasmic membrane. The glycan strands are typically comprised of repeating N-acetylglucosamine (GlcNAc) and N-acetylmuramic acid (MurNAc) disaccharides. Each MurNAc is linked to a peptide of three to five amino acid residues. Disaccharide subunits are first assembled on the cytoplasmic side of the bacterial membrane on a polyisoprenoid anchor (lipid I and II). Polymerization of disaccharide subunits by transglycosylases and cross-linking of glycan strands by transpeptidases occur on the other side of the membrane. Bacterial cell wall biosynthesis inhibitors form a major class of antibiotics.
